C5-Branched dibasic acid metabolism - Mycolicibacterium phlei
KEGG pathway mphl00660
Organism: Mycolicibacterium phlei (Prokaryotes > Bacteria > Actinomycetota > Mycolicibacterium)
Derived from the reference map by orthology, which does not show that the pathway is active here.
Only part of this genome's gene assignments is listed here.
Class: Metabolism > Carbohydrate metabolism

Isoleucine biosynthesis, pyruvate => 2-oxobutanoate (module M00535, partly present)
Step 1: Pyruvate => (R)-2-Methylmalate. Reaction R07399.
Step 2: (R)-2-Methylmalate <=> 2-Methylmaleate. (R)-2-Methylmalate <=> 2-Methylmaleate + H2O (R03896, EC 4.2.1.35). Catalysed by 3-isopropylmalate/(R)-2-methylmalate dehydratase large subunit: leuC (MPHLCCUG_02059); 3-isopropylmalate/(R)-2-methylmalate dehydratase small subunit: leuD (MPHLCCUG_02060).
Step 3: 2-Methylmaleate <=> D-erythro-3-Methylmalate. 2-Methylmaleate + H2O <=> D-erythro-3-Methylmalate (R03898, EC 4.2.1.35). Catalysed by 3-isopropylmalate/(R)-2-methylmalate dehydratase large subunit: leuC; 3-isopropylmalate/(R)-2-methylmalate dehydratase small subunit: leuD.
Step 4: D-erythro-3-Methylmalate <=> 2-Oxobutanoate. 2-Oxobutanoate + CO2 + NADH + H+ <=> D-erythro-3-Methylmalate + NAD+ (R00994, EC 1.1.1.85). Catalysed by 3-isopropylmalate dehydrogenase: leuB (MPHLCCUG_02052).

Further reactions
  Pyruvate => (S)-2-Acetolactate. (S)-2-Acetolactate + CO2 <=> 2 Pyruvate (R00226, EC 2.2.1.6). Catalysed by acetolactate synthase I/II/III large subunit: xsc (MPHLCCUG_00851), ilvB1 (MPHLCCUG_02036); acetolactate synthase I/III small subunit: ilvH (MPHLCCUG_02037).
  Itaconate <=> Itaconyl-CoA. ATP + Itaconate + CoA <=> ADP + Orthophosphate + Itaconyl-CoA (R02404, EC 6.2.1.5). Catalysed by succinyl-CoA synthetase alpha subunit: sucD (MPHLCCUG_00936); succinyl-CoA synthetase beta subunit: sucC (MPHLCCUG_00935).
  Itaconyl-CoA <=> Itaconate. Succinyl-CoA + Itaconate <=> Succinate + Itaconyl-CoA (R02407, EC 2.8.3.-). Catalysed by itaconate CoA-transferase: frc_4 (MPHLCCUG_03775).
  (S)-2-Methylmalate <=> (3S)-Citramalyl-CoA. Succinyl-CoA + (S)-2-Methylmalate <=> Succinate + (3S)-Citramalyl-CoA (R03154, EC 2.8.3.22). Catalysed by itaconate CoA-transferase: frc_4.
